Organism: Choanephora cucurbitarum. Proteins placed by automatic annotation (unreviewed entries).

Sub-pathway: malonyl-CoA from acetyl-CoA
Step 1 of 1: biotin carboxylase (EC 6.3.4.14); acetyl-CoA carboxylase (EC 6.4.1.2). Genes: cut6 (A0J61_00095, A0A1C7NWN6)
  N(6)-biotinyl-L-lysyl-[protein] + hydrogencarbonate + ATP = N(6)-carboxybiotinyl-L-lysyl-[protein] + ADP + phosphate + H(+) [RHEA:13501]
  hydrogencarbonate + acetyl-CoA + ATP = malonyl-CoA + ADP + phosphate + H(+) [RHEA:11308]

Pathway: malonyl-CoA biosynthesis (lipid metabolism) in Choanephora cucurbitarum.
